Organism: Microbotryum silenes-dioicae. Proteins placed by automatic annotation (unreviewed entries).

Other members. Genes: BQ5605_C015g07870 (BQ5605_C015G07870, A0A2X0LT21), BQ5605_C010g06118 (BQ5605_C010G06118, A0A2X0LTW7), BQ5605_C019g08987 (BQ5605_C019G08987, A0A2X0LW81), BQ5605_C002g01223 (BQ5605_C002G01223, A0A2X0LY89), BQ5605_C002g01200 (BQ5605_C002G01200, A0A2X0M2M0), BQ5605_C002g01592 (BQ5605_C002G01592, A0A2X0M2X7), BQ5605_C002g01420 (BQ5605_C002G01420, A0A2X0M360), BQ5605_C012g06897 (BQ5605_C012G06897, A0A2X0MDS6), BQ5605_C019g08969 (BQ5605_C019G08969, A0A2X0MI04), BQ5605_C024g09834 (BQ5605_C024G09834, A0A2X0MPI6), BQ5605_C007g04469 (BQ5605_C007G04469, A0A2X0MU83), BQ5605_C007g04651 (BQ5605_C007G04651, A0A2X0N1Q8), BQ5605_C003g02491 (BQ5605_C003G02491, A0A2X0P4T2), BQ5605_C029g10614 (BQ5605_C029G10614, A0A2X0PD54)

Pathway: protein ubiquitination (protein modification) in Microbotryum silenes-dioicae.
